L-glutamate biosynthesis via GLT pathway in Genlisea aurea

Class: Amino-acid biosynthesis. Proteins placed by automatic annotation (unreviewed entries).

Sub-pathway: L-glutamate from 2-oxoglutarate and L-glutamine (NAD(+) route)
Step 1 of 1: glutamate synthase (NADH) (EC 1.4.1.14). Genes: M569_11874 (S8DJ98)
  2 L-glutamate + NAD(+) = L-glutamine + 2-oxoglutarate + NADH + H(+) [RHEA:13753]
